Target: Eif6
Organism: Mus musculus (translated from human by orthology)
Identifier: O55135
Protein name: Eukaryotic translation initiation factor 6

Regulation collected from pathway and interaction resources:
1. Rack1 (Small ribosomal subunit protein RACK1) acts on Eif6 [HPRD, Lit-BM-17, REACH, SPIKE; PMID 14654845, 34016142, 16189514]
2. Gsk3b (Glycogen synthase kinase-3 beta) acts on Eif6 [PhosphoSite; PMID 14654845, 21665150]
3. Prkcb (Protein kinase C beta type) inhibits Eif6 [HPRD, HPRD-phos, PhosphoPoint, PhosphoSite, SIGNOR, SPIKE, iPTMnet; PMID 14654845, 16189514]
4. Csnk1a1 acts on Eif6 [HPRD, PhosphoSite, iPTMnet; PMID 21084295]
5. Prkca acts on Eif6 [BEL-Large-Corpus, HPRD, PhosphoNetworks, PhosphoSite, SIGNOR, iPTMnet, phosphoELM; PMID 14654845]
6. Phosphorylation at Ser174 by Csnk1a1 [PhosphoSite]
7. Phosphorylation at Ser175 by Csnk1a1 [HPRD, PhosphoSite]
8. Phosphorylation at Ser216 by Prkca [KEA; PMID 14654845]
9. Phosphorylation at Thr231 by Gsk3b [PhosphoSite]
10. Phosphorylation at Thr234 by Prkcb [HPRD, KEA, PhosphoSite; PMID 14654845]
11. Phosphorylation at Ser235 by Prkca [BEL-Large-Corpus, HPRD, KEA, PhosphoSite, SIGNOR, phosphoELM; PMID 14654845]; Prkca [SIGNOR; PMID 14654845]; Prkcb [PhosphoSite, SIGNOR; PMID 14654845]; Gsk3b [PhosphoSite]
12. Phosphorylation at Ser239 by Gsk3b [PhosphoSite]
13. Phosphorylation at Ser243 by Gsk3b [PhosphoSite]
14. Binding partners, no direction known: Abcf1 [HPRD, SPIKE; PMID 16169070]; Acap3 [HPRD, SPIKE; PMID 16169070]; Actg1 [HPRD, SPIKE; PMID 16169070]; Akt1s1 [HPRD, SPIKE; PMID 16169070]; Aldh2 [HPRD, SPIKE; PMID 16169070]; Bccip [HINT, SPIKE; PMID 17353931, 33961781]; Creld1 [HPRD, SPIKE; PMID 16169070]; Enox1 [HPRD, SPIKE; PMID 16169070]; Fundc2 [HPRD, SPIKE; PMID 16169070]; Fundc2b [HPRD, SPIKE; PMID 16169070]; Git1 [HPRD, SPIKE; PMID 16169070]; Gtpbp4 [HINT, SPIKE; PMID 17353931, 32669547, 37410842, 37491604, 17145710]; Hip1 [HPRD, SPIKE; PMID 16169070]; Hpf1 [HPRD, SPIKE; PMID 16169070]; Itgb4 [Cui2007, HPRD, Lit-BM-17, NetPath, SPIKE, Wang; PMID 9374518, 16713569]; Lrif1 [HPRD, SPIKE; PMID 16169070]; Mrps31 [HPRD, SPIKE; PMID 16169070]; Ofd1 [HPRD, SPIKE; PMID 16169070]; Os9 [HPRD, SPIKE; PMID 16169070]; Pdha1 [HPRD, SPIKE; PMID 16169070]; Pola2 [HPRD, SPIKE; PMID 16169070]; Psme1 [HPRD, SPIKE; PMID 16169070]; Septin3 [HPRD, SPIKE; PMID 16169070]; Upf3b [HPRD, SPIKE; PMID 16169070]; Usp33 [HPRD, SPIKE; PMID 16169070]; Wfs1 [HPRD, SPIKE; PMID 16169070]; Xrn2 [HPRD, SPIKE; PMID 15231747, 16189514]